A KEGG organism pathway
Organism: Leptolyngbya boryana (Prokaryotes > Bacteria > Cyanobacteriota > Leptolyngbya)
Genes are placed on KEGG's reference pathway by orthology. The organism may not use every step.

Reactions:
- 5-Oxopentanoate <=> Glutarate. 5-Oxopentanoate + NAD+ + H2O <=> Glutarate + NADH + H+ (R02401, EC 1.2.1.20). Catalysed by succinate-semialdehyde dehydrogenase / glutarate-semialdehyde dehydrogenase: LBWT_33900.
- Enzyme N6-(dihydrolipoyl)lysine => Enzyme N6-(lipoyl)lysine. Enzyme N6-(dihydrolipoyl)lysine + NAD+ <=> Enzyme N6-(lipoyl)lysine + NADH + H+ (R07618, EC 1.8.1.4). Catalysed by dihydrolipoyl dehydrogenase: LBWT_30110.

The pathway described above: Lysine degradation - Leptolyngbya boryana
KEGG pathway lbo00310
Class: Metabolism > Amino acid metabolism
